Transport, Inner Membrane in Vibrio breoganii FF50 (part 1 of 2)
Subsystem of EMBL GEMs Vibrio breoganii FF50, a genome-scale metabolic model of Vibrio breoganii FF50. It holds 168 reactions and 115 genes.
The model file names no subsystems; reactions are grouped by the subsystem or pathway that their identifiers have in BiGG, VMH, KEGG or MetaCyc, so a group may be only a fragment of its pathway.

1. 1,2 diacylglycerol transport via flipping (periplasm to cytoplasm, n-C16:1) (12DGR161tipp)
   1,2-Diacyl-sn-glycerol (dihexadec-9-enoyl, n-C16:1) [periplasm] => 1,2-Diacyl-sn-glycerol (dihexadec-9-enoyl, n-C16:1) [cytosol]

2. 1,2 diacylglycerol transport via flipping (periplasm to cytoplasm, n-C18:1) (12DGR181tipp)
   1,2-Diacyl-sn-glycerol (dioctadec-11-enoyl, n-C18:1) [periplasm] => 1,2-Diacyl-sn-glycerol (dioctadec-11-enoyl, n-C18:1) [cytosol]

3. (S)-Propane-1,2-diol facilitated transport (periplasm) (12PPDStpp)
   (S)-Propane-1,2-diol [periplasm] <=> (S)-Propane-1,2-diol [cytosol]

4. 1,4-alpha-D-glucan transport via ABC system (periplasm) (14GLUCANabcpp)
   ATP [cytosol] + H2O [cytosol] + 1,4-alpha-D-glucan [periplasm] => 1,4-alpha-D-glucan [cytosol] + ADP [cytosol] + H+ [cytosol] + Phosphate [cytosol]
   Genes: malE and malK and WP_017032398.1 and WP_065210795.1

5. 3-hydroxypropionate transport via proton symport (periplasm) (3HPPtpp)
   3-Hydroxypropanoate [cytosol] + H+ [cytosol] => 3-Hydroxypropanoate [periplasm] + H+ [periplasm]

6. 3OXOADPt LPAREN pp RPAREN (3OXOADPt_pp)
   H+ [periplasm] + 3-Oxoadipate [periplasm] <=> H+ [cytosol] + 3-Oxoadipate [cytosol]

7. 4 hydroxyphenylacetate transport in via proton symport periplasm (4HOXPACt2pp)
   H+ [periplasm] + 4-Hydroxyphenylacetate [periplasm] => H+ [cytosol] + 4-Hydroxyphenylacetate [cytosol]
   Genes: WP_026026110.1

8. Acetaldehyde reversible transport (periplasm) (ACALDtpp)
   Acetaldehyde [periplasm] <=> Acetaldehyde [cytosol]
   Genes: none (spontaneous)

9. N-Acetyl-D-glucosamine transport via PEP:Pyr PTS  (periplasm) (ACGAptspp)
   Phosphoenolpyruvate [cytosol] + N-Acetyl-D-glucosamine [periplasm] => N-Acetyl-D-glucosamine 6-phosphate [cytosol] + Pyruvate [cytosol]
   Genes: (OCU35_RS03755 and WP_026026037.1) or (OCU35_RS03755 and WP_065210093.1 and WP_065210128.1) or (OCU35_RS03755 and WP_065210093.1 and WP_065210127.1 and WP_065210128.1)

10. Pyruvate reversible transport via proton symport (periplasm) (PYRt2rpp)
   H+ [periplasm] + Pyruvate [periplasm] <=> H+ [cytosol] + Pyruvate [cytosol]
   Genes: OCU35_RS00870

11. O-Acetyl-L-serine export via facilitated transport (ACSERtpp)
   O-Acetyl-L-serine [cytosol] => O-Acetyl-L-serine [periplasm]
   Genes: WP_065209583.1

12. Acetate reversible transport via proton symport (periplasm) (ACt2rpp)
   Acetate [periplasm] + H+ [periplasm] <=> Acetate [cytosol] + H+ [cytosol]
   Genes: OCU35_RS00870

13. Na+/Acetate symport (periplasm) (ACt4pp)
   Acetate [periplasm] + Sodium [periplasm] <=> Acetate [cytosol] + Sodium [cytosol]
   Genes: OCU35_RS00870 or WP_065210592.1

14. Adenine transport via proton symport (reversible) (periplasm) (ADEt2rpp)
   Adenine [periplasm] + H+ [periplasm] <=> Adenine [cytosol] + H+ [cytosol]
   Genes: OCU35_RS03280

15. D-alanyl-D-alanine (DalaDala) transport via ABC system (periplasm) (ALAALAabcpp)
   ATP [cytosol] + H2O [cytosol] + D-Alanyl-D-alanine [periplasm] => ADP [cytosol] + D-Alanyl-D-alanine [cytosol] + H+ [cytosol] + Phosphate [cytosol]
   Genes: (OCU35_RS12850 and OCU35_RS12765 and WP_017030308.1 and WP_017030927.1 and WP_065209744.1) or (OCU35_RS12765 and WP_017030308.1 and OCU35_RS07870 and WP_017030927.1 and WP_065209744.1) or (WP_017030308.1 and OCU35_RS07870 and OCU35_RS07880 and WP_017030927.1 and WP_065209744.1)

16. L-alanine transport in via sodium symport (periplasm) (ALAt4pp)
   L-Alanine [periplasm] + Sodium [periplasm] => L-Alanine [cytosol] + Sodium [cytosol]
   Genes: WP_065209470.1

17. Allantoin transport in via proton symport (periplasm) (ALLTNt2rpp)
   Allantoin [periplasm] + H+ [periplasm] <=> Allantoin [cytosol] + H+ [cytosol]
   Genes: WP_017028010.1

18. L-arabinose transport via proton antiport (periplasm) (ARBt3ipp)
   L-Arabinose [cytosol] + H+ [periplasm] => H+ [cytosol] + L-Arabinose [periplasm]
   Genes: WP_065210571.1

19. Arbutin transport via PEP:Pyr PTS (periplasm) (ARBTptspp)
   Phosphoenolpyruvate [cytosol] + Arbutin [periplasm] => Arbutin 6-phosphate [cytosol] + Pyruvate [cytosol]

20. Arsenite transporter via sodium antiport (periplasm) (ASO3t4pp)
   Arsenite [cytosol] + Sodium [periplasm] => Sodium [cytosol] + Arsenite [periplasm]
   Genes: arsB

21. L-aspartate transport via ABC system (periplasm) (ASPabcpp), EC 3.6.3.21
   ATP [cytosol] + H2O [cytosol] + L-Aspartate [periplasm] => ADP [cytosol] + L-Aspartate [cytosol] + H+ [cytosol] + Phosphate [cytosol]
   Genes: WP_017029004.1 and WP_017029005.1 and OCU35_RS06425 and WP_065209887.1

22. L-asparate transport via proton symport (3 H) (periplasm) (ASPt2_3pp)
   L-Aspartate [periplasm] + 3 H+ [periplasm] => L-Aspartate [cytosol] + 3 H+ [cytosol]
   Genes: OCU35_RS00890 or WP_065209753.1

23. L-aspartate transport in via proton symport (periplasm) (ASPt2pp)
   L-Aspartate [periplasm] + H+ [periplasm] => L-Aspartate [cytosol] + H+ [cytosol]
   Genes: WP_065209534.1 or WP_082961342.1

24. Butyrate transport via proton symport, reversible (periplasm) (BUTt2rpp)
   Butyrate (n-C4:0) [periplasm] + H+ [periplasm] <=> Butyrate (n-C4:0) [cytosol] + H+ [cytosol]
   Genes: OCU35_RS00870

25. Butyrate transport via sodium symport (periplasm) (BUTt4pp)
   Butyrate (n-C4:0) [periplasm] + Sodium [periplasm] => Butyrate (n-C4:0) [cytosol] + Sodium [cytosol]
   Genes: OCU35_RS00870

26. L-Cysteinylglycine (Cys-Gly) transport via ABC system (periplasm) (CGLYabcpp)
   ATP [cytosol] + H2O [cytosol] + Cys-Gly [periplasm] => ADP [cytosol] + Cys-Gly [cytosol] + H+ [cytosol] + Phosphate [cytosol]
   Genes: (OCU35_RS12850 and OCU35_RS12765 and WP_017030308.1 and WP_017030927.1 and WP_065209744.1) or (OCU35_RS12765 and WP_017030308.1 and OCU35_RS07870 and WP_017030927.1 and WP_065209744.1) or (WP_017030308.1 and OCU35_RS07870 and OCU35_RS07880 and WP_017030927.1 and WP_065209744.1)

27. Chitobiose transport via PEP:Pyr PTS (periplasm) (CHTBSptspp)
   Phosphoenolpyruvate [cytosol] + N,N'-diacetylchitobiose [periplasm] => Diacetylchitobiose-6-phosphate [cytosol] + Pyruvate [cytosol]
   Genes: WP_065210127.1

28. CO2 transporter via diffusion (periplasm) (CO2tpp)
   CO2 [periplasm] <=> CO2 [cytosol]
   Genes: none (spontaneous)

29. Cytosine transport in via proton symport (periplasm) (CSNt2pp)
   Cytosine [periplasm] + H+ [periplasm] => Cytosine [cytosol] + H+ [cytosol]
   Genes: WP_065210464.1

30. 2-dehydro-3-deoxy-D-gluconate transport via proton symport, reversible (periplasm) (DDGLCNt2rpp)
   2-Dehydro-3-deoxy-D-gluconate [periplasm] + H+ [periplasm] <=> 2-Dehydro-3-deoxy-D-gluconate [cytosol] + H+ [cytosol]

31. 1-deoxy-d-xyluose transport (DXYLUDtpp)
   H+ [periplasm] + 1-deoxy-D-xylulose [periplasm] => 1-deoxy-D-xylulose [cytosol] + H+ [cytosol]

32. Ethanol reversible transport via diffusion (periplasm) (ETOHtrpp)
   Ethanol [periplasm] <=> Ethanol [cytosol]
   Genes: none (spontaneous)

33. Formaldehyde transport via diffusion (periplasm) (FALDtpp)
   Formaldehyde [periplasm] <=> Formaldehyde [cytosol]
   Genes: none (spontaneous)

34. Iron (II) transport via ABC system (GTP) (periplasm) (FE2Gabcpp)
   GTP [cytosol] + H2O [cytosol] + Fe2+ [periplasm] => Fe2+ [cytosol] + GDP [cytosol] + H+ [cytosol] + Phosphate [cytosol]
   Genes: WP_065209573.1

35. Iron (III) transport via ABC system (GTP) (periplasm) (FE3Gabcpp)
   GTP [cytosol] + H2O [cytosol] + Fe3+ [periplasm] => Fe3+ [cytosol] + GDP [cytosol] + H+ [cytosol] + Phosphate [cytosol]
   Genes: WP_065209573.1

36. Enterochelin transport2 via ABC system periplasm (FEENTER2tpp)
   ATP [cytosol] + Enterochelin [cytosol] + H2O [cytosol] => ADP [cytosol] + H+ [cytosol] + Phosphate [cytosol] + Enterochelin [periplasm]
   Genes: WP_065210375.1

37. D-fructose transport via PEP:Pyr PTS (periplasm) (FRUptspp)
   Phosphoenolpyruvate [cytosol] + D-Fructose [periplasm] => D-Fructose 1-phosphate [cytosol] + Pyruvate [cytosol]
   Genes: (OCU35_RS03755 and WP_065210782.1 and WP_065211027.1) or (OCU35_RS03755 and WP_065210127.1 and WP_065210782.1 and WP_065211027.1)

38. D-fructuronate transport via proton symport, reversible (periplasm) (FRUURt2rpp)
   D-Fructuronate [periplasm] + H+ [periplasm] <=> D-Fructuronate [cytosol] + H+ [cytosol]

39. Fumarate transport via proton symport (3 H) (periplasm) (FUMt2_3pp)
   Fumarate [periplasm] + 3 H+ [periplasm] => Fumarate [cytosol] + 3 H+ [cytosol]
   Genes: OCU35_RS00890 or dcuC or WP_065209753.1

40. Succinate:fumarate antiporter (periplasm) (SUCFUMtpp)
   Succinate [cytosol] + Fumarate [periplasm] <=> Fumarate [cytosol] + Succinate [periplasm]
   Genes: OCU35_RS00890 or dcuC or WP_065209753.1

41. Succintate transport via proton symport (3 H) (periplasm) (SUCCt2_3pp)
   3 H+ [periplasm] + Succinate [periplasm] => 3 H+ [cytosol] + Succinate [cytosol]
   Genes: OCU35_RS00890 or WP_065209753.1

42. Sn-glycerol-3-phosphocholine transport via ABC system (periplasm) (G3PCabcpp)
   ATP [cytosol] + H2O [cytosol] + Sn-Glycero-3-phosphocholine [periplasm] => ADP [cytosol] + Sn-Glycero-3-phosphocholine [cytosol] + H+ [cytosol] + Phosphate [cytosol]
   Genes: ugpB and WP_065209688.1 and WP_065209689.1 and WP_065209690.1

43. Sn-glycerol-3-phosphoethanolamine transport via ABC system (periplasm) (G3PEabcpp)
   ATP [cytosol] + H2O [cytosol] + Sn-Glycero-3-phosphoethanolamine [periplasm] => ADP [cytosol] + Sn-Glycero-3-phosphoethanolamine [cytosol] + H+ [cytosol] + Phosphate [cytosol]
   Genes: ugpB and WP_065209688.1 and WP_065209689.1 and WP_065209690.1

44. Sn-glycerol-3-phosphoglycerol transport via ABC system (periplasm) (G3PGabcpp)
   ATP [cytosol] + H2O [cytosol] + Glycerophosphoglycerol [periplasm] => ADP [cytosol] + Glycerophosphoglycerol [cytosol] + H+ [cytosol] + Phosphate [cytosol]
   Genes: ugpB and WP_065209688.1 and WP_065209689.1 and WP_065209690.1

45. Sn-glycerol-3-phosphoethanolamine transport via ABC system (periplasm) (G3PIabcpp)
   ATP [cytosol] + H2O [cytosol] + Sn-Glycero-3-phospho-1-inositol [periplasm] => ADP [cytosol] + Sn-Glycero-3-phospho-1-inositol [cytosol] + H+ [cytosol] + Phosphate [cytosol]
   Genes: ugpB and WP_065209688.1 and WP_065209689.1 and WP_065209690.1

46. Sn-glycerol-3-phosphoserine transport via ABC system (periplasm) (G3PSabcpp)
   ATP [cytosol] + H2O [cytosol] + Glycerophosphoserine [periplasm] => ADP [cytosol] + Glycerophosphoserine [cytosol] + H+ [cytosol] + Phosphate [cytosol]
   Genes: ugpB and WP_065209688.1 and WP_065209689.1 and WP_065209690.1

47. D-galactose transport in via proton symport (periplasm) (GALt2pp)
   D-Galactose [periplasm] + H+ [periplasm] => D-Galactose [cytosol] + H+ [cytosol]
   Genes: WP_065210469.1

48. Galactitol transport via PEP:Pyr PTS (periplasm) (GALTptspp)
   Phosphoenolpyruvate [cytosol] + Galactitol [periplasm] => Galactitol 1-phosphate [cytosol] + Pyruvate [cytosol]

49. D-gluconate transport via proton symport, reversible (periplasm) (GLCNt2rpp)
   D-Gluconate [periplasm] + H+ [periplasm] <=> D-Gluconate [cytosol] + H+ [cytosol]
   Genes: OCU35_RS11565 or WP_065210190.1

50. D-glucose transport via PEP:Pyr PTS (periplasm) (GLCptspp)
   Phosphoenolpyruvate [cytosol] + D-Glucose [periplasm] => D-Glucose 6-phosphate [cytosol] + Pyruvate [cytosol]
   Genes: (OCU35_RS03755 and WP_065210128.1) or (OCU35_RS03755 and WP_065210093.1 and WP_065210128.1) or (OCU35_RS03755 and WP_065210093.1 and WP_065210127.1 and WP_065210128.1)

51. D-glucose transport in via proton symport (periplasm) (GLCt2pp)
   D-Glucose [periplasm] + H+ [periplasm] => D-Glucose [cytosol] + H+ [cytosol]
   Genes: WP_065210469.1

52. L-glutamine transport via ABC system (periplasm) (GLNabcpp), EC 3.6.3.21
   ATP [cytosol] + H2O [cytosol] + L-Glutamine [periplasm] => ADP [cytosol] + L-Glutamine [cytosol] + H+ [cytosol] + Phosphate [cytosol]
   Genes: (WP_065209603.1 and WP_065209968.1 and WP_065210579.1) or (WP_065209603.1 and WP_065210441.1 and WP_065210579.1)

53. L-glutamate transport via ABC system (periplasm) (GLUabcpp), EC 3.6.3.21
   ATP [cytosol] + H2O [cytosol] + L-Glutamate [periplasm] => ADP [cytosol] + L-Glutamate [cytosol] + H+ [cytosol] + Phosphate [cytosol]
   Genes: WP_017029004.1 and WP_017029005.1 and OCU35_RS06425 and WP_065209887.1

54. L-glutamate transport via proton symport, reversible (periplasm) (GLUt2rpp)
   L-Glutamate [periplasm] + H+ [periplasm] <=> L-Glutamate [cytosol] + H+ [cytosol]
   Genes: WP_065209534.1 or WP_082961342.1

55. Na+/glutamate symport (periplasm) (GLUt4pp)
   L-Glutamate [periplasm] + Sodium [periplasm] => L-Glutamate [cytosol] + Sodium [cytosol]
   Genes: gltS or WP_017028069.1 or WP_065210966.1

56. Glycine betaine transport via proton symport (periplasm) (GLYBt2pp)
   Glycine betaine [periplasm] + H+ [periplasm] => Glycine betaine [cytosol] + H+ [cytosol]

57. Sn-Glycerol 2-phosphate transport via ABC system (periplasm) (GLYC2Pabcpp)
   ATP [cytosol] + H2O [cytosol] + Glycerol 2-phosphate [periplasm] => ADP [cytosol] + Glycerol 2-phosphate [cytosol] + H+ [cytosol] + Phosphate [cytosol]
   Genes: ugpB and WP_065209688.1 and WP_065209689.1 and WP_065209690.1

58. Sn-Glycerol 3-phosphate transport via ABC system (periplasm) (GLYC3Pabcpp), EC 3.6.3.20
   ATP [cytosol] + H2O [cytosol] + Glycerol 3-phosphate [periplasm] => ADP [cytosol] + Glycerol 3-phosphate [cytosol] + H+ [cytosol] + Phosphate [cytosol]
   Genes: ugpB and WP_065209688.1 and WP_065209689.1 and WP_065209690.1

59. Glycolate transport via sodium symport (periplasm) (GLYCLTt4pp)
   Glycolate [periplasm] + Sodium [periplasm] => Glycolate [cytosol] + Sodium [cytosol]
   Genes: WP_065210592.1

60. Glycerol transport via channel (periplasm) (GLYCtpp)
   Glycerol [cytosol] <=> Glycerol [periplasm]
   Genes: none (spontaneous)

61. Glycine transport in via sodium symport (periplasm) (GLYt4pp)
   Glycine [periplasm] + Sodium [periplasm] => Glycine [cytosol] + Sodium [cytosol]
   Genes: WP_065209470.1

62. H2O transport via diffusion (periplasm) (H2Otpp)
   H2O [periplasm] <=> H2O [cytosol]
   Genes: WP_065210058.1 (can also be spontaneous)

63. H2s transport (periplasm) (H2St1pp)
   Hydrogen sulfide [cytosol] => Hydrogen sulfide [periplasm]
   Genes: none (spontaneous)

64. Hexanoate transport via proton symport, reversible (periplasm) (HEXt2rpp)
   H+ [periplasm] + Hexanoate (n-C6:0) [periplasm] <=> H+ [cytosol] + Hexanoate (n-C6:0) [cytosol]

65. L-histidine transport via ABC system (periplasm) (HISabcpp), EC 3.6.3.21
   ATP [cytosol] + H2O [cytosol] + L-Histidine [periplasm] => ADP [cytosol] + H+ [cytosol] + L-Histidine [cytosol] + Phosphate [cytosol]
   Genes: WP_017029004.1 and WP_017029005.1 and OCU35_RS06425 and WP_065209887.1

66. L-homoserineserine efflux via proton symport (HOMt2pp)
   L-Homoserine [cytosol] + H+ [periplasm] => H+ [cytosol] + L-Homoserine [periplasm]
   Genes: rhtB

67. L-isoleucine transport via ABC system (periplasm) (ILEabcpp)
   ATP [cytosol] + H2O [cytosol] + L-Isoleucine [periplasm] => ADP [cytosol] + H+ [cytosol] + L-Isoleucine [cytosol] + Phosphate [cytosol]
   Genes: WP_017029004.1 and WP_017029005.1 and OCU35_RS06425 and WP_065209887.1

68. L-isoleucine reversible transport via proton symport (periplasm) (ILEt2rpp)
   H+ [periplasm] + L-Isoleucine [periplasm] <=> H+ [cytosol] + L-Isoleucine [cytosol]
   Genes: WP_065209475.1

69. Indole transport via proton symport, irreversible (periplasm) (INDOLEt2pp)
   H+ [cytosol] + Indole [cytosol] => H+ [periplasm] + Indole [periplasm]
   Genes: WP_082961380.1 or (WP_065210510.1 and WP_082961380.1) or (tolC and WP_065210510.1 and WP_082961380.1)

70. Na+/myo-inositol symporter (periplasm) (INOSTt4pp)
   Myo-Inositol [periplasm] + Sodium [periplasm] => Myo-Inositol [cytosol] + Sodium [cytosol]
   Genes: WP_017027100.1

71. KDO(2)-lipid IV A transport via ABC system (periplasm) (K2L4Aabcpp)
   ATP [cytosol] + H2O [cytosol] + KDO(2)-lipid IV(A) [cytosol] => ADP [cytosol] + H+ [cytosol] + Phosphate [cytosol] + KDO(2)-lipid IV(A) [periplasm]
   Genes: WP_065209717.1 or WP_065209780.1

72. L-alanyl-D-glutamate transport in via proton symport (periplasm) (LALADGLUtpp)
   L-alanine-D-glutamate [periplasm] + H+ [periplasm] => L-alanine-D-glutamate [cytosol] + H+ [cytosol]
   Genes: WP_065209746.1 or WP_065209950.1

73. L-alanyl-L-glutamate transport in via proton symport (periplasm) (LALALGLUtpp)
   L-alanine-L-glutamate [periplasm] + H+ [periplasm] => L-alanine-L-glutamate [cytosol] + H+ [cytosol]
   Genes: WP_065209746.1 or WP_065209950.1

74. Lactose transport via proton aniport (periplasm) (LCTSt3ipp)
   Lactose [cytosol] + H+ [periplasm] => H+ [cytosol] + Lactose [periplasm]
   Genes: WP_065210571.1

75. L-leucine transport via ABC system (periplasm) (LEUabcpp)
   ATP [cytosol] + H2O [cytosol] + L-Leucine [periplasm] => ADP [cytosol] + H+ [cytosol] + L-Leucine [cytosol] + Phosphate [cytosol]
   Genes: WP_017029004.1 and WP_017029005.1 and OCU35_RS06425 and WP_065209887.1

76. L-leucine reversible transport via proton symport (periplasm) (LEUt2rpp)
   H+ [periplasm] + L-Leucine [periplasm] <=> H+ [cytosol] + L-Leucine [cytosol]
   Genes: WP_065209475.1

77. Malate transport via proton symport (3 H) (periplasm) (MALt2_3pp)
   3 H+ [periplasm] + L-Malate [periplasm] => 3 H+ [cytosol] + L-Malate [cytosol]
   Genes: OCU35_RS00890 or WP_065209753.1

78. Maltose transport via ABC system (periplasm) (MALTabcpp), EC 3.6.3.19
   ATP [cytosol] + H2O [cytosol] + Maltose [periplasm] => ADP [cytosol] + H+ [cytosol] + Maltose [cytosol] + Phosphate [cytosol]
   Genes: malE and malK and WP_017032398.1 and WP_065210795.1

79. Maltohexaose transport via ABC system (periplasm) (MALTHXabcpp)
   ATP [cytosol] + H2O [cytosol] + Maltohexaose [periplasm] => ADP [cytosol] + H+ [cytosol] + Maltohexaose [cytosol] + Phosphate [cytosol]
   Genes: malE and malK and WP_017032398.1 and WP_065210795.1

80. Maltopentaose transport via ABC system (periplasm) (MALTPTabcpp)
   ATP [cytosol] + H2O [cytosol] + Maltopentaose [periplasm] => ADP [cytosol] + H+ [cytosol] + Maltopentaose [cytosol] + Phosphate [cytosol]
   Genes: malE and malK and WP_017032398.1 and WP_065210795.1

81. Maltotriose transport via ABC system (periplasm) (MALTTRabcpp), EC 3.6.3
   ATP [cytosol] + H2O [cytosol] + Maltotriose [periplasm] => ADP [cytosol] + H+ [cytosol] + Maltotriose [cytosol] + Phosphate [cytosol]
   Genes: malE and malK and WP_017032398.1 and WP_065210795.1

82. Maltotetraose transport via ABC system (periplasm) (MALTTTRabcpp), EC 3.6.3
   ATP [cytosol] + H2O [cytosol] + Maltotetraose [periplasm] => ADP [cytosol] + H+ [cytosol] + Maltotetraose [cytosol] + Phosphate [cytosol]
   Genes: malE and malK and WP_017032398.1 and WP_065210795.1

83. 2-O-alpha-mannosyl-D-glycerate transport via PEP:Pyr PTS (periplasm) (MANGLYCptspp)
   Phosphoenolpyruvate [cytosol] + 2(alpha-D-Mannosyl)-D-glycerate [periplasm] => 2(alpha-D-Mannosyl-6-phosphate)-D-glycerate [cytosol] + Pyruvate [cytosol]
   Genes: WP_017027764.1 and OCU35_RS03755 and WP_065210127.1

84. Melibiose transport in via antiport (periplasm) (MELIBt3ipp)
   Melibiose [cytosol] + H+ [periplasm] => H+ [cytosol] + Melibiose [periplasm]
   Genes: WP_065210571.1

85. Methanol reversible transport via diffusion (periplasm) (MEOHtrpp)
   Methanol [periplasm] <=> Methanol [cytosol]
   Genes: none (spontaneous)

86. L-methionine transport via ABC system (periplasm) (METabcpp)
   ATP [cytosol] + H2O [cytosol] + L-Methionine [periplasm] => ADP [cytosol] + H+ [cytosol] + L-Methionine [cytosol] + Phosphate [cytosol]
   Genes: (WP_017029150.1 and WP_017029151.1) or (WP_017029149.1 and WP_017029150.1 and WP_017029151.1) or (WP_017029004.1 and WP_017029005.1 and OCU35_RS06425 and WP_065209887.1)

87. Mannitol transport via PEP:Pyr PTS (periplasm) (MNLptspp)
   Phosphoenolpyruvate [cytosol] + D-Mannitol [periplasm] => D-Mannitol 1-phosphate [cytosol] + Pyruvate [cytosol]
   Genes: (OCU35_RS03755 and OCU35_RS02010) or (OCU35_RS03755 and WP_065210127.1 and OCU35_RS02010)

88. Methanesulfonate transport via ABC system (periplasm) (MSO3abcpp)
   ATP [cytosol] + H2O [cytosol] + Methanesulfonate [periplasm] => ADP [cytosol] + H+ [cytosol] + Methanesulfonate [cytosol] + Phosphate [cytosol]

89. Nitrogen exchange, diffusion (periplasm) (N2trpp)
   Nitrogen [periplasm] <=> Nitrogen [cytosol]

90. Nicotinic acid transport via proton symport  periplasm (NACt1pp)
   H+ [periplasm] + Nicotinate [periplasm] => H+ [cytosol] + Nicotinate [cytosol]

91. Ammonium transport out via K+ antiport (periplasm) (NH4t4pp)
   Potassium [cytosol] + Ammonium [periplasm] => Ammonium [cytosol] + Potassium [periplasm]
   Genes: WP_017027887.1